Pyrimidine metabolism in Lewinella cohaerens DSM 23179
Subsystem of EMBL GEMs Lewinella cohaerens DSM 23179, a genome-scale metabolic model of Lewinella cohaerens DSM 23179. It holds 4 reactions and 3 genes.
The model file names no subsystems; reactions are grouped by the subsystem or pathway that their identifiers have in BiGG, VMH, KEGG or MetaCyc, so a group may be only a fragment of its pathway.

1. DCTP deaminase (DCTPD2), EC 3.5.4.13
   CTP + H+ + H2O => Ammonium + UTP  (cytosol)
   Genes: WP_020536920.1

2. ITP:cytidine 5'-phosphotransferase (ITCY), EC 2.7.1.48
   Cytidine + ITP => CMP + H+ + IDP  (cytosol)
   Genes: WP_020539413.1

3. Pyruvate kinase(5) (PYK5), EC 2.7.1.40
   H+ + IDP + Phosphoenolpyruvate => ITP + Pyruvate  (cytosol)
   Genes: WP_020537153.1

4. Uridine kinase (ITP:Uridine) (URIK3), EC 2.7.1.48
   ITP + Uridine => H+ + IDP + UMP  (cytosol)
   Genes: WP_020539413.1

Genes: WP_020536920.1, WP_020539413.1, WP_020537153.1